A KEGG organism pathway
Organism: Leisingera methylohalidivorans (Prokaryotes > Bacteria > Alphaproteobacteria > Leisingera)
The steps and any description are KEGG's general ones. This genome's genes are matched to them by orthology.
Only part of this genome's gene assignments is listed here.

Reaction sequence 1
1. Phosphatidylethanolamine => Phosphatidyl-N-methylethanolamine. S-Adenosyl-L-methionine + Phosphatidylethanolamine <=> S-Adenosyl-L-homocysteine + Phosphatidyl-N-methylethanolamine (R02056, EC 2.1.1.17). Catalysed by phosphatidylethanolamine/phosphatidyl-N-methylethanolamine N-methyltransferase: METH_15305.
2. Phosphatidyl-N-methylethanolamine => Phosphatidyl-N-dimethylethanolamine. S-Adenosyl-L-methionine + Phosphatidyl-N-methylethanolamine <=> S-Adenosyl-L-homocysteine + Phosphatidyl-N-dimethylethanolamine (R03424, EC 2.1.1.71). Catalysed by phosphatidylethanolamine/phosphatidyl-N-methylethanolamine N-methyltransferase: METH_15305.
3. Phosphatidyl-N-dimethylethanolamine => Phosphatidylcholine. S-Adenosyl-L-methionine + Phosphatidyl-N-dimethylethanolamine <=> S-Adenosyl-L-homocysteine + Phosphatidylcholine (R01320, EC 2.1.1.71). Catalysed by phosphatidylethanolamine/phosphatidyl-N-methylethanolamine N-methyltransferase: METH_15305.

Reaction sequence 2
1. Phosphatidate => CDP-diacylglycerol. CTP + Phosphatidate <=> Diphosphate + CDP-diacylglycerol (R01799, EC 2.7.7.41). Catalysed by phosphatidate cytidylyltransferase: METH_10225.
2. CDP-diacylglycerol => Phosphatidylserine. CDP-diacylglycerol + L-Serine <=> CMP + Phosphatidylserine (R01800, EC 2.7.8.8). Catalysed by CDP-diacylglycerol---serine O-phosphatidyltransferase: METH_15310.
3. Phosphatidylserine => Phosphatidylethanolamine. Phosphatidylserine <=> Phosphatidylethanolamine + CO2 (R02055, EC 4.1.1.65). Catalysed by phosphatidylserine decarboxylase: METH_10110.

Further reactions
* sn-Glycero-3-phosphocholine => sn-Glycerol 3-phosphate + Choline. sn-Glycero-3-phosphocholine + H2O <=> Choline + sn-Glycerol 3-phosphate (R01030, EC 3.1.4.46). Catalysed by glycerophosphoryl diester phosphodiesterase: METH_11645, METH_21720.
* sn-Glycerol 3-phosphate <=> Glycerone phosphate. sn-Glycerol 3-phosphate + NAD+ <=> Glycerone phosphate + NADH + H+ (R00842, EC 1.1.1.94). Catalysed by glycerol-3-phosphate dehydrogenase (NAD(P)+): METH_20305.
* 1-Acyl-sn-glycerol 3-phosphate => Phosphatidate. Phosphatidate + CoA <=> 1-Acyl-sn-glycerol 3-phosphate + Acyl-CoA (R02241, EC 2.3.1.51). Catalysed by 1-acyl-sn-glycerol-3-phosphate acyltransferase: METH_03250.
* sn-Glycerol 3-phosphate <=> Glycerone phosphate. sn-Glycerol 3-phosphate + NADP+ <=> Glycerone phosphate + NADPH + H+ (R00844, EC 1.1.1.94). Catalysed by glycerol-3-phosphate dehydrogenase (NAD(P)+): METH_20305.
* sn-Glycerol 3-phosphate <=> Glycerone phosphate. sn-Glycerol 3-phosphate + FAD <=> Glycerone phosphate + FADH2 (R00848, EC 1.1.5.3). Catalysed by glycerol-3-phosphate dehydrogenase: METH_04295.
* sn-Glycerol 3-phosphate => 1-Acyl-sn-glycerol 3-phosphate. sn-Glycerol 3-phosphate + Acyl-CoA <=> 1-Acyl-sn-glycerol 3-phosphate + CoA (R00851, EC 2.3.1.15). Catalysed by glycerol-3-phosphate O-acyltransferase: METH_03405.
* sn-Glycerol 3-phosphate => 1-Acyl-sn-glycerol 3-phosphate. Acyl phosphate + sn-Glycerol 3-phosphate <=> 1-Acyl-sn-glycerol 3-phosphate + Orthophosphate (R12241, EC 2.3.1.275). Catalysed by acyl phosphate:glycerol-3-phosphate acyltransferase: METH_02960.
* sn-Glycero-3-phosphoethanolamine => Ethanolamine + sn-Glycerol 3-phosphate. sn-Glycero-3-phosphoethanolamine + H2O <=> Ethanolamine + sn-Glycerol 3-phosphate (R01470, EC 3.1.4.46). Catalysed by glycerophosphoryl diester phosphodiesterase: METH_11645, METH_21720.
* CDP-diacylglycerol => Phosphatidylglycerophosphate. CDP-diacylglycerol + sn-Glycerol 3-phosphate <=> CMP + Phosphatidylglycerophosphate (R01801, EC 2.7.8.5). Catalysed by CDP-diacylglycerol---glycerol-3-phosphate 3-phosphatidyltransferase: METH_02885.
* Phosphatidylglycerophosphate => Phosphatidylglycerol. Phosphatidylglycerophosphate + H2O <=> Phosphatidylglycerol + Orthophosphate (R02029, EC 3.1.3.27). Catalysed by phosphatidylglycerophosphatase A: METH_09930.
* CDP-diacylglycerol => Phosphatidylcholine. CDP-diacylglycerol + Choline <=> CMP + Phosphatidylcholine (R05794, EC 2.7.8.24). Catalysed by phosphatidylcholine synthase: METH_13975.

Other genes on the map
* METH_12940: hydrolase [K01048; EC 3.1.1.5]

Name of this pathway: Glycerophospholipid metabolism - Leisingera methylohalidivorans
KEGG pathway lmd00564
Class: Metabolism > Lipid metabolism

Modules complete in this genome
* Phosphatidylcholine (PC) biosynthesis, PE => PC (M00091)
* Phosphatidylethanolamine (PE) biosynthesis, PA => PS => PE (M00093)
